# Neuroactive ligand signaling - Nymphalis io (European peacock)
KEGG pathway niq04082
Organism: Nymphalis io (European peacock) (Eukaryotes > Animals > Insects > Lepidoptera)
Derived from the reference map by orthology, which does not show that the pathway is active here.
Only part of this genome's gene assignments is listed here.
Class: Environmental Information Processing > Signaling molecules and interaction

Neuroactive ligand signaling is a process where receptors and ligands on the cell membrane initiate intracellular signaling pathways. It plays a crucial role in the development of various brain disorders.

Interactions and regulation (reference wiring, genes placed by orthology)
* Key: -> activation, -| inhibition, => induced expression, =| repressed expression, --- binding, -+- dissociation, ..> indirect effect, -/- lost interaction, ... state change.
* Galphaq -> norpA/Plc21C
* norpA/Plc21C is linked to Pkc53E via Diacylglycerol
* L-Glutamate is linked to Nmdar1/Nmdar2/126768809 [GRIN3A], 126780476 [GRIA3] and Eaat2 (relation type not given)
* Calcium cation/Sodium cation is linked to Nmdar1/Nmdar2/126768809 [GRIN3A] (relation type not given)
* Sodium cation is linked to 126780476 [GRIA3] (relation type not given)
* Galphas -> rut group (rut, Ac3, Adcy8, Ac13E, 126774451 [ADCY2], 126780709 [ADCY5])
* rut group is linked to Pka-C1 group (Pka-C1, 126768172 [PKA], 126768174 [PKA], 126780523 [PKA]) via 3',5'-Cyclic AMP
* Gbeta5 group (Gbeta5, Galphao, Gbeta13F, Ggamma30A) -| rut group
* L-Adrenaline/L-Noradrenaline is linked to 126777168 [SLC6A2] (relation type not given)
* L-Adrenaline/L-Noradrenaline is linked to Vmat (relation type not given)
* L-Glutamate is linked to VGlut (relation type not given)
* Histamine is linked to Vmat (relation type not given)
* 4-Aminobutanoate is linked to GABA-B-R2, 126781835 [GABRA] and Gat (relation type not given)
* GABA-B-R2 -> Gbeta5 group
* Glycine is linked to pHCl-1 (relation type not given)
* Cl- is linked to pHCl-1 (relation type not given)
* Acetylcholine is linked to mAChR-B (relation type not given)
* mAChR-B -> Galphaq
* Adenosine is linked to AdoR (relation type not given)
* AdoR -> Gbeta5 group
* ace2/ace1 is linked to ChAT via Choline
* ChAT is linked to VAChT via Acetylcholine
* Dopamine is linked to Dopr1, 126769776 [DRD2] and DAT (relation type not given)
* Dopr1 -> Galphaq
* 126769776 [DRD2] -> Gbeta5 group
* Gbeta5 group -| 126780709 [ADCY5]
* Galphas -> 126780709 [ADCY5]
* 126780709 [ADCY5] is linked to Pka-C1 group via 3',5'-Cyclic AMP
* Dopamine is linked to Vmat (relation type not given)
* Serotonin is linked to 126778140 [HTR7] and Sert (relation type not given)
* 126778140 [HTR7] -> Galphas
* Serotonin is linked to Vmat (relation type not given)

Genes
* ChAT (126772986): choline O-acetyltransferase [K00623; EC 2.3.1.6]
* ace2 (126768909): acetylcholinesterase-like [K01049; EC 3.1.1.7]
* ace1 (126773294): acetylcholinesterase-like [K01049; EC 3.1.1.7]
* Pkc53E (126773785): protein kinase C, brain isozyme [K02677; EC 2.7.11.13]
* mAChR-B (126768900): muscarinic acetylcholine receptor M2 [K04131]
* Dopr1 (126778211): dopamine receptor D1 [K04144]
* 126769776: dopamine receptor D2 [K04145]
* 126778140: 5-hydroxytryptamine receptor 7 [K04163]
* AdoR (126769843): adenosine receptor A2a [K04266]
* 126768172: cAMP-dependent protein kinase catalytic subunit 1-like [K04345; EC 2.7.11.11]
* 126768174: cAMP-dependent protein kinase catalytic subunit alpha-like [K04345; EC 2.7.11.11]
* Pka-C1 (126772374): cAMP-dependent protein kinase catalytic subunit 1 [K04345; EC 2.7.11.11]
* 126780523: cAMP-dependent protein kinase catalytic subunit alpha-like [K04345; EC 2.7.11.11]
* Galphao (126774859): guanine nucleotide-binding protein G(o) subunit alpha isoform X1 [K04534]
* Gbeta13F (126777906): guanine nucleotide-binding protein G(I)/G(S)/G(T) subunit beta-1 [K04536]
* Gbeta5 (126775144): guanine nucleotide-binding protein subunit beta-5 [K04539]
* Ggamma30A (126770978): guanine nucleotide-binding protein G(I)/G(S)/G(O) subunit gamma-13 [K04547]
* GABA-B-R2 (126777999): gamma-aminobutyric acid type B receptor subunit 2 [K04615]
* Galphas (126777374): guanine nucleotide-binding protein G(s) subunit alpha [K04632]
* Galphaq (126768986): G protein alpha q subunit isoform X1 [K04634]
* Gat (126777870): solute carrier family 6 (neurotransmitter transporter, GABA) member 1 [K05034]
* 126777168: solute carrier family 6 (neurotransmitter transporter, noradrenalin) member 2 [K05035]
* DAT (126770182): solute carrier family 6 (neurotransmitter transporter, dopamine) member 3 [K05036]
* Sert (126773954): solute carrier family 6 (neurotransmitter transporter, serotonin) member 4 [K05037]
* 126781835: gamma-aminobutyric acid receptor subunit alpha [K05175]
* pHCl-1 (126768916): glycine receptor alpha-3 [K05195]
* 126780476: glutamate receptor 3 [K05199]
* Nmdar1 (126776246): glutamate receptor ionotropic, NMDA 1 [K05208]
* Nmdar2 (126774444): glutamate receptor ionotropic, NMDA 2B [K05210]
* 126768809: glutamate receptor ionotropic, NMDA 3A [K05213]
* Eaat2 (126771458): solute carrier family 1 (glial high affinity glutamate transporter), member 2 [K05613]
* norpA (126769442): 1-phosphatidylinositol 4,5-bisphosphate phosphodiesterase isoform X1 [K05858; EC 3.1.4.11]
* Plc21C (126771233): 1-phosphatidylinositol 4,5-bisphosphate phosphodiesterase classes I and II [K05858; EC 3.1.4.11]
* rut (126770280): Ca(2+)/calmodulin-responsive adenylate cyclase isoform X1 [K08041; EC 4.6.1.1]
* 126774451: adenylate cyclase type 2-like isoform X1 [K08042; EC 4.6.1.1]
* Ac3 (126780236): adenylate cyclase type 3 [K08043; EC 4.6.1.1]
* 126780709: adenylate cyclase type 6 isoform X1 [K08045; EC 4.6.1.1]
* Adcy8 (126776308): adenylyl cyclase 78C [K08048; EC 4.6.1.1]
* Ac13E (126781819): adenylate cyclase type 9 [K08049; EC 4.6.1.1]
* Vmat (126779530): MFS transporter, DHA1 family, solute carrier family 18 (vesicular amine transporter), member A1/2 [K08155]
* VGlut (126771269): MFS transporter, ACS family, solute carrier family 17 (sodium-dependent inorganic phosphate cotransporter), member 6/7/8 [K12302]
* ChT (126773000): solute carrier family 5 (high affinity choline transporter), member 7 [K14387]
* VAChT (126772999): MFS transporter, DHA1 family, solute carrier family 18 (vesicular acetylcholine transporter), member A3 [K14636]
